Amino sugar and nucleotide sugar metabolism - Aggregatibacter sp. oral taxon 513
KEGG pathway agj00520
Organism: Aggregatibacter sp. oral taxon 513 (Prokaryotes > Bacteria > other Gammaproteobacteria > Aggregatibacter)
Genes are placed on KEGG's reference pathway by orthology. The organism may not use every step.
Class: Metabolism > Glycan biosynthesis and metabolism

## UDP-MurNAc biosynthesis, Fru-6P => UDP-MurNAc (module M00995, complete in this genome)
Step 1: D-Fructose 6-phosphate => D-Glucosamine 6-phosphate. L-Glutamine + D-Fructose 6-phosphate <=> L-Glutamate + D-Glucosamine 6-phosphate (R00768, EC 2.6.1.16). Catalysed by glutamine---fructose-6-phosphate transaminase (isomerizing): glmS (J5A60_08345).
Step 2: D-Glucosamine 6-phosphate <=> alpha-D-Glucosamine 1-phosphate. alpha-D-Glucosamine 1-phosphate <=> D-Glucosamine 6-phosphate (R02060, EC 5.4.2.10). Catalysed by phosphoglucosamine mutase: glmM (J5A60_03855).
Step 3: alpha-D-Glucosamine 1-phosphate => N-Acetyl-alpha-D-glucosamine 1-phosphate. Acetyl-CoA + alpha-D-Glucosamine 1-phosphate <=> CoA + N-Acetyl-alpha-D-glucosamine 1-phosphate (R05332, EC 2.3.1.157). Catalysed by bifunctional UDP-N-acetylglucosamine pyrophosphorylase / glucosamine-1-phosphate N-acetyltransferase: glmU (J5A60_08490).
Step 4: N-Acetyl-alpha-D-glucosamine 1-phosphate => UDP-N-acetyl-alpha-D-glucosamine. UTP + N-Acetyl-alpha-D-glucosamine 1-phosphate <=> Diphosphate + UDP-N-acetyl-alpha-D-glucosamine (R00416, EC 2.7.7.23). Catalysed by bifunctional UDP-N-acetylglucosamine pyrophosphorylase / glucosamine-1-phosphate N-acetyltransferase: glmU.
Step 5: UDP-N-acetyl-alpha-D-glucosamine => UDP-N-acetyl-3-(1-carboxyvinyl)-D-glucosamine. Phosphoenolpyruvate + UDP-N-acetyl-alpha-D-glucosamine <=> UDP-N-acetyl-3-(1-carboxyvinyl)-D-glucosamine + Orthophosphate (R00660, EC 2.5.1.7). Catalysed by UDP-N-acetylglucosamine 1-carboxyvinyltransferase: murA (J5A60_02245).
Step 6: UDP-N-acetyl-3-(1-carboxyvinyl)-D-glucosamine => UDP-N-acetylmuramate. UDP-N-acetylmuramate + NAD+ <=> UDP-N-acetyl-3-(1-carboxyvinyl)-D-glucosamine + NADH + H+ (R03191, EC 1.3.1.98). Catalysed by UDP-N-acetylmuramate dehydrogenase: murB (J5A60_08665). Alternatively: UDP-N-acetylmuramate + NADP+ <=> UDP-N-acetyl-3-(1-carboxyvinyl)-D-glucosamine + NADPH + H+ (R03192, EC 1.3.1.98). Catalysed by UDP-N-acetylmuramate dehydrogenase: murB.

## UDP-Gal biosynthesis, Gal => UDP-Gal (module M00554, complete in this genome)
Step 1: alpha-D-Galactose => alpha-D-Galactose 1-phosphate. ATP + alpha-D-Galactose <=> ADP + alpha-D-Galactose 1-phosphate (R01092, EC 2.7.1.6). Catalysed by galactokinase: galK (J5A60_02755).
Step 2: alpha-D-Galactose 1-phosphate <=> UDP-alpha-D-galactose. UDP-glucose + alpha-D-Galactose 1-phosphate <=> D-Glucose 1-phosphate + UDP-alpha-D-galactose (R00955, EC 2.7.7.12). Catalysed by UDPglucose--hexose-1-phosphate uridylyltransferase: galT (J5A60_02750).

## GDP-Man biosynthesis, Fru-6P => GDP-Man (module M01000, partly present)
Step 1: D-Fructose 6-phosphate <=> D-Mannose 6-phosphate. D-Mannose 6-phosphate <=> D-Fructose 6-phosphate (R00772, EC 5.3.1.8). Catalysed by mannose-6-phosphate isomerase: manA (J5A60_03435).
Step 2: D-Mannose 6-phosphate <=> D-Mannose 1-phosphate (R01818, EC 5.4.2.8). Catalysed by phosphomannomutase: J5A60_00445, J5A60_08260.
Step 3: D-Mannose 1-phosphate <=> GDP-mannose. Reaction R00885. No gene is listed for this step.

## Further reactions
  1,6-Anhydro-N-acetyl-beta-muramate => N-Acetylmuramic acid 6-phosphate. ATP + 1,6-Anhydro-N-acetyl-beta-muramate + H2O <=> ADP + N-Acetylmuramic acid 6-phosphate (R12755, EC 2.7.1.170). Catalysed by anhydro-N-acetylmuramic acid kinase: J5A60_08495.
  D-Glucose 1-phosphate <=> UDP-glucose. UTP + D-Glucose 1-phosphate <=> Diphosphate + UDP-glucose (R00289, EC 2.7.7.9). Catalysed by UTP--glucose-1-phosphate uridylyltransferase: galU (J5A60_08255).
  UDP-glucose <=> UDP-alpha-D-galactose (R00291, EC 5.1.3.2). Catalysed by UDP-glucose 4-epimerase: galE (J5A60_05790).
  D-Glucosamine 6-phosphate => D-Fructose 6-phosphate. D-Glucosamine 6-phosphate + H2O <=> D-Fructose 6-phosphate + Ammonia (R00765, EC 3.5.99.6). Catalysed by glucosamine-6-phosphate deaminase: J5A60_05880.
  UDP-N-acetyl-alpha-D-glucosamine <=> UDP-N-acetyl-D-mannosamine (R00420, EC 5.1.3.14). Catalysed by UDP-N-acetylglucosamine 2-epimerase (non-hydrolysing): wecB (J5A60_01260).
  N-Acetyl-D-mannosamine => N-Acetyl-D-mannosamine 6-phosphate. ATP + N-Acetyl-D-mannosamine <=> ADP + N-Acetyl-D-mannosamine 6-phosphate (R02705, EC 2.7.1.60). Catalysed by N-acylmannosamine kinase: J5A60_05895.
  N-Acetyl-D-mannosamine 6-phosphate <=> N-Acetyl-D-glucosamine 6-phosphate. N-Acetyl-D-glucosamine 6-phosphate <=> N-Acetyl-D-mannosamine 6-phosphate (R02087, EC 5.1.3.9). Catalysed by N-acylglucosamine-6-phosphate 2-epimerase: J5A60_05900.
  N-Acetyl-D-glucosamine 6-phosphate => D-Glucosamine 6-phosphate. N-Acetyl-D-glucosamine 6-phosphate + H2O <=> D-Glucosamine 6-phosphate + Acetate (R02059, EC 3.5.1.25). Catalysed by N-acetylglucosamine-6-phosphate deacetylase: nagA (J5A60_05875).
  N-Acetyl-D-glucosamine => N-Acetyl-D-glucosamine 6-phosphate. Protein N(pi)-phospho-L-histidine + N-Acetyl-D-glucosamine <=> Protein histidine + N-Acetyl-D-glucosamine 6-phosphate (R05199, EC 2.7.1.193). Catalysed by sugar PTS system EIIA component: crr (J5A60_03590); N-acetylglucosamine PTS system EIICBA or EIICB component: J5A60_05920.
  Chitobiose => N-Acetyl-D-glucosamine. Chitobiose + H2O <=> 2 N-Acetyl-D-glucosamine (R00022, EC 3.2.1.52). Catalysed by beta-N-acetylhexosaminidase: nagZ (J5A60_07125).
  N-Acetylmuramic acid 6-phosphate <=> N-Acetyl-D-glucosamine 6-phosphate. (R)-Lactate + N-Acetyl-D-glucosamine 6-phosphate <=> N-Acetylmuramic acid 6-phosphate + H2O (R08555, EC 4.2.1.126). Catalysed by N-acetylmuramic acid 6-phosphate etherase: murQ (J5A60_08500).
  N-Acetylmuramate => N-Acetylmuramic acid 6-phosphate. N-Acetylmuramate + Protein N(pi)-phospho-L-histidine <=> N-Acetylmuramic acid 6-phosphate + Protein histidine (R08559, EC 2.7.1.192). Catalysed by sugar PTS system EIIA component: crr.
  alpha-D-Glucose 6-phosphate <=> beta-D-Fructose 6-phosphate (R02740, EC 5.3.1.9). Catalysed by glucose-6-phosphate isomerase: pgi (J5A60_05230).
  alpha-D-Glucose 6-phosphate <=> D-Fructose 6-phosphate (R13199, EC 5.3.1.9). Catalysed by glucose-6-phosphate isomerase: pgi.
  D-Glucose 1-phosphate <=> ADP-glucose. ATP + D-Glucose 1-phosphate <=> Diphosphate + ADP-glucose (R00948, EC 2.7.7.27). Catalysed by glucose-1-phosphate adenylyltransferase: glgC (J5A60_04580).
  D-Fructose => D-Fructose 6-phosphate. ATP + D-Fructose <=> ADP + D-Fructose 6-phosphate (R00760, EC 2.7.1.4). Catalysed by fructokinase: J5A60_05300.
  D-Glucose => alpha-D-Glucose 6-phosphate. Protein N(pi)-phospho-L-histidine + D-Glucose <=> Protein histidine + alpha-D-Glucose 6-phosphate (R02738, EC 2.7.1.199). Catalysed by sugar PTS system EIIA component: crr; glucose PTS system EIICB or EIICBA component: J5A60_03445.

## Other genes on the map
  nanA (J5A60_05885): N-acetylneuraminate lyase [K01639; EC 4.1.3.3]

## Modules complete in this genome
  UDP-Gal biosynthesis, Gal => UDP-Gal (M00554)
  UDP-GlcNAc biosynthesis, prokaryotes, Fru-6P => UDP-GlcNAc (M00909)
  UDP-MurNAc biosynthesis, Fru-6P => UDP-MurNAc (M00995)
